Protein glycosylation in Kribbella albertanoniae

Class: Protein modification. Proteins placed by automatic annotation (unreviewed entries).

Other members. Genes: E1261_33285 (A0A4R4PHZ0)
